A KEGG organism pathway
Organism: Halomonas sp. R57-5 (Prokaryotes > Bacteria > other Gammaproteobacteria > Halomonas)
Genes are placed on KEGG's reference pathway by orthology. The organism may not use every step.

Reaction sequence 1:
1) L-Glutamate => gamma-L-Glutamyl-L-cysteine. ATP + L-Glutamate + L-Cysteine <=> ADP + Orthophosphate + gamma-L-Glutamyl-L-cysteine (R00894, EC 6.3.2.2). Catalysed by glutamate---cysteine ligase: HALO3252.
2) gamma-L-Glutamyl-L-cysteine => Glutathione. ATP + gamma-L-Glutamyl-L-cysteine + Glycine <=> ADP + Orthophosphate + Glutathione (R00497, EC 6.3.2.3). Catalysed by glutathione synthase: HALO4490.

Further reactions:
- 5-Oxoproline => L-Glutamate. ATP + 5-Oxoproline + 2 H2O <=> ADP + Orthophosphate + L-Glutamate (R00251, EC 3.5.2.9). Catalysed by 5-oxoprolinase (ATP-hydrolysing) subunit A: HALO0396, HALO0551; 5-oxoprolinase (ATP-hydrolysing) subunit C: HALO0549.
- NADPH + Glutathione disulfide => NADP+ + Glutathione. 2 Glutathione + NADP+ <=> Glutathione disulfide + NADPH + H+ (R00115, EC 1.8.1.7). Catalysed by glutathione reductase (NADPH): HALO2493.
- Glutathione => Glutathione disulfide. Hydrogen peroxide + 2 Glutathione <=> Glutathione disulfide + 2 H2O (R00274, EC 1.11.1.9). Catalysed by glutathione peroxidase: HALO1429.
- Glutathione => Cys-Gly + L-Glutamate. Glutathione + H2O <=> Cys-Gly + L-Glutamate (R00494, EC 3.4.19.13). Catalysed by gamma-glutamyltranspeptidase / glutathione hydrolase: HALO3616, HALO2253.
- Cys-Gly => Glycine + L-Cysteine. Cys-Gly + H2O <=> L-Cysteine + Glycine (R00899, EC 3.4.11.1, 3.4.11.2, 3.4.13.-). Catalysed by leucyl aminopeptidase: HALO4018; aminopeptidase N: HALO2990; dipeptidase D: HALO0997.
- Glutathione + L-Amino acid => (5-L-Glutamyl)-L-amino acid + Cys-Gly. Glutathione + L-Amino acid <=> Cys-Gly + (5-L-Glutamyl)-L-amino acid (R01262, EC 2.3.2.2). Catalysed by gamma-glutamyltranspeptidase / glutathione hydrolase: HALO3616, HALO2253.
- RX + Glutathione => R-S-Glutathione. RX + Glutathione <=> Halide + R-S-Glutathione (R03522, EC 2.5.1.18). Catalysed by glutathione S-transferase: HALO3464, HALO2818, HALO4251, HALO3508, HALO2690, HALO1455, HALO1597, HALO0252.
- R-S-Glutathione => R-S-Cysteinylglycine + L-Glutamate. R-S-Glutathione + H2O <=> R-S-Cysteinylglycine + L-Glutamate (R03916, EC 2.3.2.2). Catalysed by gamma-glutamyltranspeptidase / glutathione hydrolase: HALO3616, HALO2253.
- R-S-Cysteinylglycine => S-Substituted L-cysteine + Glycine. R-S-Cysteinylglycine + H2O <=> S-Substituted L-cysteine + Glycine (R04951, EC 3.4.11.1, 3.4.11.2, 3.4.13.-). Catalysed by leucyl aminopeptidase: HALO4018; aminopeptidase N: HALO2990; dipeptidase D: HALO0997.
- Glutathione <=> Cys-Gly + 5-Oxoproline (R11861, EC 4.3.2.7). Catalysed by glutathione-specific gamma-glutamylcyclotransferase: HALO0654.
- NADP+ => NADPH. Isocitrate + NADP+ <=> 2-Oxoglutarate + CO2 + NADPH + H+ (R00267, EC 1.1.1.42). Catalysed by isocitrate dehydrogenase: HALO3345.
- NADP+ => NADPH. 6-Phospho-D-gluconate + NADP+ <=> 6-Phospho-2-dehydro-D-gluconate + NADPH + H+ (R02034, EC 1.1.1.43). Catalysed by phosphogluconate 2-dehydrogenase: HALO3070.
- NADP+ => NADPH. beta-D-Glucose 6-phosphate + NADP+ <=> D-Glucono-1,5-lactone 6-phosphate + NADPH + H+ (R02736, EC 1.1.1.363, 1.1.1.49). Catalysed by glucose-6-phosphate 1-dehydrogenase: HALO2018.
- Putrescine => Spermidine. S-Adenosylmethioninamine + Putrescine <=> 5'-Methylthioadenosine + Spermidine (R01920, EC 2.5.1.16). Catalysed by spermidine synthase: HALO0247.
- Cadaverine => Aminopropylcadaverine. S-Adenosylmethioninamine + Cadaverine <=> 5'-Methylthioadenosine + Aminopropylcadaverine (R08359, EC 2.5.1.16). Catalysed by spermidine synthase: HALO0247.

The pathway described above: Glutathione metabolism - Halomonas sp. R57-5
KEGG pathway ham00480
Class: Metabolism > Metabolism of other amino acids

Modules complete in this genome:
- Glutathione biosynthesis, glutamate => glutathione (M00118)
